Organism: Cognatiluteimonas weifangensis. Proteins placed by automatic annotation (unreviewed entries).

Member: glycine hydroxymethyltransferase (EC 2.1.2.1). Genes: glyA (D0Y53_07355, A0A372DM18)
  (6R)-5,10-methylene-5,6,7,8-tetrahydrofolate + glycine + H2O = (6S)-5,6,7,8-tetrahydrofolate + L-serine [RHEA:15481]
Member: methylenetetrahydrofolate reductase (NADH) (EC 1.5.1.54); methylenetetrahydrofolate reductase [NAD(P)H] (EC 1.5.1.20). Genes: metF (D0Y53_03325, A0A372DRH7)
  (6S)-5-methyl-5,6,7,8-tetrahydrofolate + NAD(+) = (6R)-5,10-methylene-5,6,7,8-tetrahydrofolate + NADH + H(+) [RHEA:19821]
Member: methenyltetrahydrofolate cyclohydrolase (EC 3.5.4.9); methylenetetrahydrofolate dehydrogenase (NADP(+)) (EC 1.5.1.5). Genes: folD (D0Y53_05555, A0A372DNN6)
  (6R)-5,10-methenyltetrahydrofolate + H2O = (6R)-10-formyltetrahydrofolate + H(+) [RHEA:23700]
  (6R)-5,10-methylene-5,6,7,8-tetrahydrofolate + NADP(+) = (6R)-5,10-methenyltetrahydrofolate + NADPH [RHEA:22812]

Pathway: tetrahydrofolate interconversion (one-carbon metabolism) in Cognatiluteimonas weifangensis.
